Folate biosynthesis in Brevibacillus brevis NBRC 100599

Genome GCF_000010165.1 (Bacilli); 8 of 9 orthologous groups present.

- FolE, GTP cyclohydrolase I (COG0302; EC 3.5.4.16): BBR47_RS12550 (WP_012686144.1, 187 aa)
- NIF3, GTP cyclohydrolase II (COG0327; EC 3.5.4.16): BBR47_RS10670 (WP_012685787.1, 371 aa)
- PhoA, Alkaline phosphatase (COG1785; EC 3.1.3.1): BBR47_RS01080 (WP_012683943.1, 453 aa)
- FolB, Dihydroneopterin aldolase (COG1539; EC 4.1.2.25): BBR47_RS01100 (WP_012683947.1, 123 aa)
- FolK, 7,8-dihydro-6-hydroxymethylpterin-pyrophosphokinase (COG0801; EC 2.7.6.3): BBR47_RS01105 (WP_012683948.1, 176 aa)
- FolP, Dihydropteroate synthase (COG0294; EC 2.5.1.15): BBR47_RS01095 (WP_173362190.1, 395 aa)
- FolC, Folylpolyglutamate synthase/Dihydrofolate synthase (COG0285; EC 6.3.2.12;EC 6.3.2.17): BBR47_RS09425 (WP_012685544.1, 457 aa)
- FolA, Dihydrofolate reductase (COG0262; EC 1.5.1.3): BBR47_RS01865 (WP_012684062.1, 183 aa), BBR47_RS14530 (WP_015891161.1, 186 aa), BBR47_RS22005 (WP_015892627.1, 158 aa)
Not found in this genome: FolE2 (COG1469)
